Citrate cycle (TCA cycle) - Chitinimonas arctica
KEGG pathway cari00020
Organism: Chitinimonas arctica (Prokaryotes > Bacteria > Betaproteobacteria > Chitinimonas)
Projected from a reference pathway through KEGG orthologs, so not all of it need apply to this organism.
Class: Metabolism > Carbohydrate metabolism

[Citrate cycle (TCA cycle, Krebs cycle) (module M00009, complete in this genome)]
(1) Acetyl-CoA + Oxaloacetate <=> Citrate. Citrate + CoA <=> Acetyl-CoA + H2O + Oxaloacetate (R00351, EC 2.3.3.1). Catalysed by citrate synthase: FNU76_02180, gltA (FNU76_20830).
(2) Citrate <=> Isocitrate. Citrate <=> cis-Aconitate + H2O (R01325, EC 4.2.1.3). Catalysed by aconitate hydratase: acnA (FNU76_03610); aconitate hydratase 2 / 2-methylisocitrate dehydratase: acnB (FNU76_03600). Then: Isocitrate <=> cis-Aconitate + H2O (R01900, EC 4.2.1.3). Catalysed by aconitate hydratase: acnA; aconitate hydratase 2 / 2-methylisocitrate dehydratase: acnB. Alternatively: Citrate <=> Isocitrate (R01324, EC 4.2.1.3). Catalysed by aconitate hydratase: acnA; aconitate hydratase 2 / 2-methylisocitrate dehydratase: acnB.
(3) Isocitrate => 2-Oxoglutarate. Isocitrate + NADP+ <=> Oxalosuccinate + NADPH + H+ (R01899, EC 1.1.1.42). Catalysed by isocitrate dehydrogenase: FNU76_13900. Then: Oxalosuccinate <=> 2-Oxoglutarate + CO2 (R00268, EC 1.1.1.42). Catalysed by isocitrate dehydrogenase: FNU76_13900. Alternatively: Isocitrate + NADP+ <=> 2-Oxoglutarate + CO2 + NADPH + H+ (R00267, EC 1.1.1.42). Catalysed by isocitrate dehydrogenase: FNU76_13900.
(4) 2-Oxoglutarate + Enzyme N6-(lipoyl)lysine => [Dihydrolipoyllysine-residue succinyltransferase] S-succinyldihydrolipoyllysine. 2-Oxoglutarate + Thiamin diphosphate <=> 3-Carboxy-1-hydroxypropyl-ThPP + CO2 (R00621, EC 1.2.4.2). Catalysed by 2-oxoglutarate dehydrogenase E1 component: FNU76_20835. Then: 3-Carboxy-1-hydroxypropyl-ThPP + Enzyme N6-(lipoyl)lysine <=> [Dihydrolipoyllysine-residue succinyltransferase] S-succinyldihydrolipoyllysine + Thiamin diphosphate (R03316, EC 1.2.4.2). Catalysed by 2-oxoglutarate dehydrogenase E1 component: FNU76_20835. Alternatively: 2-Oxoglutarate + Enzyme N6-(lipoyl)lysine <=> [Dihydrolipoyllysine-residue succinyltransferase] S-succinyldihydrolipoyllysine + CO2 (R01700, EC 1.2.4.2). Catalysed by 2-oxoglutarate dehydrogenase E1 component: FNU76_20835.
(5) [Dihydrolipoyllysine-residue succinyltransferase] S-succinyldihydrolipoyllysine <=> Succinyl-CoA + Enzyme N6-(dihydrolipoyl)lysine. Succinyl-CoA + Enzyme N6-(dihydrolipoyl)lysine <=> CoA + [Dihydrolipoyllysine-residue succinyltransferase] S-succinyldihydrolipoyllysine (R02570, EC 2.3.1.61). Catalysed by 2-oxoglutarate dehydrogenase E2 component (dihydrolipoamide succinyltransferase): odhB (FNU76_20840).
(6) Enzyme N6-(dihydrolipoyl)lysine <=> Enzyme N6-(lipoyl)lysine. Enzyme N6-(dihydrolipoyl)lysine + NAD+ <=> Enzyme N6-(lipoyl)lysine + NADH + H+ (R07618, EC 1.8.1.4). Catalysed by dihydrolipoyl dehydrogenase: lpdA (FNU76_20845), lpdA (FNU76_23425).
(7) Succinyl-CoA <=> Succinate. ATP + Succinate + CoA <=> ADP + Orthophosphate + Succinyl-CoA (R00405, EC 6.2.1.5). Catalysed by succinyl-CoA synthetase alpha subunit: sucD (FNU76_20855); succinyl-CoA synthetase beta subunit: sucC (FNU76_20850).
(8) Succinate <=> Fumarate. Quinone + Succinate <=> Hydroquinone + Fumarate (R02164, EC 1.3.5.1). Catalysed by succinate dehydrogenase flavoprotein subunit: FNU76_20815; succinate dehydrogenase iron-sulfur subunit: FNU76_20820; succinate dehydrogenase cytochrome b subunit: sdhC (FNU76_20805); succinate dehydrogenase membrane anchor subunit: sdhD (FNU76_20810).
(9) Fumarate <=> (S)-Malate. (S)-Malate <=> Fumarate + H2O (R01082, EC 4.2.1.2). Catalysed by fumarate hydratase, class I: FNU76_05135; fumarate hydratase, class II: fumC (FNU76_06805).
(10) (S)-Malate <=> Oxaloacetate. (S)-Malate + NAD+ <=> Oxaloacetate + NADH + H+ (R00342, EC 1.1.1.37). Catalysed by malate dehydrogenase: FNU76_20795.

[Pyruvate oxidation, pyruvate => acetyl-CoA (module M00307, complete in this genome)]
(1) Pyruvate + Thiamin diphosphate => 2-(alpha-Hydroxyethyl)thiamine diphosphate. Pyruvate + Thiamin diphosphate <=> 2-(alpha-Hydroxyethyl)thiamine diphosphate + CO2 (R00014, EC 1.2.4.1). Catalysed by pyruvate dehydrogenase E1 component: aceE (FNU76_23415).
(2) 2-(alpha-Hydroxyethyl)thiamine diphosphate + Enzyme N6-(lipoyl)lysine <=> [Dihydrolipoyllysine-residue acetyltransferase] S-acetyldihydrolipoyllysine + Thiamin diphosphate (R03270, EC 1.2.4.1). Catalysed by pyruvate dehydrogenase E1 component: aceE.
(3) [Dihydrolipoyllysine-residue acetyltransferase] S-acetyldihydrolipoyllysine <=> Acetyl-CoA + Enzyme N6-(dihydrolipoyl)lysine. Acetyl-CoA + Enzyme N6-(dihydrolipoyl)lysine <=> CoA + [Dihydrolipoyllysine-residue acetyltransferase] S-acetyldihydrolipoyllysine (R02569, EC 2.3.1.12). Catalysed by pyruvate dehydrogenase E2 component (dihydrolipoyllysine-residue acetyltransferase): aceF (FNU76_23420).
* Alternative to steps 1-3: Pyruvate => Acetyl-CoA. Pyruvate + CoA + NAD+ <=> Acetyl-CoA + CO2 + NADH + H+ (R00209, EC 1.2.1.104). Catalysed by pyruvate dehydrogenase E1 component: aceE; dihydrolipoyl dehydrogenase: lpdA; pyruvate dehydrogenase E2 component (dihydrolipoyllysine-residue acetyltransferase): aceF.
(4) Enzyme N6-(dihydrolipoyl)lysine <=> Enzyme N6-(lipoyl)lysine. Reaction R07618 (lpdA), as in step 6 of module M00009.

[Further reactions]
* Oxaloacetate => Phosphoenolpyruvate. GTP + Oxaloacetate <=> GDP + Phosphoenolpyruvate + CO2 (R00431, EC 4.1.1.32). Catalysed by phosphoenolpyruvate carboxykinase (GTP): FNU76_07600.
* Oxaloacetate => Phosphoenolpyruvate. ITP + Oxaloacetate <=> IDP + Phosphoenolpyruvate + CO2 (R00726, EC 4.1.1.32). Catalysed by phosphoenolpyruvate carboxykinase (GTP): FNU76_07600.

[Modules complete in this genome]
* Citrate cycle, first carbon oxidation, oxaloacetate => 2-oxoglutarate (M00010)
* Citrate cycle, second carbon oxidation, 2-oxoglutarate => oxaloacetate (M00011)
* Citrate cycle (TCA cycle, Krebs cycle) (M00009)
* Pyruvate oxidation, pyruvate => acetyl-CoA (M00307)
* Methylcitrate cycle (M00982)
